Pathway: Cysteine and methionine metabolism - Psychroflexus torquis
KEGG pathway ptq00270
Organism: Psychroflexus torquis (Prokaryotes > Bacteria > Bacteroidota > Psychroflexus)
The steps and any description are KEGG's general ones. This genome's genes are matched to them by orthology.
Class: Metabolism > Amino acid metabolism

Cysteine and methionine are sulfur-containing amino acids. Cysteine is synthesized from serine through different pathways in different organism groups. In bacteria and plants, cysteine is converted from serine (via acetylserine) by transfer of hydrogen sulfide. In animals, methionine-derived homocysteine is used as sulfur source and its condensation product with serine (cystathionine) is converted to cysteine. Cysteine is metabolized to pyruvate in multiple routes. Methionine is an essential amino acid, which animals cannot synthesize. In bacteria and plants, methionine is synthesized from aspartate. S-Adenosylmethionine (SAM), synthesized from methionine and ATP, is a methyl group donor in many important transfer reactions including DNA methylation for regulation of gene expression. SAM may also be used to regenerate methionine in the methionine salvage pathway.

## Methionine degradation (module M00035, complete in this genome)
(1) L-Methionine => S-Adenosyl-L-methionine. Orthophosphate + Diphosphate + S-Adenosyl-L-methionine <=> ATP + L-Methionine + H2O (R00177, EC 2.5.1.6). Catalysed by S-adenosylmethionine synthetase: P700755_000669.
(2) S-Adenosyl-L-methionine => S-Adenosyl-L-homocysteine. S-Adenosyl-L-methionine + DNA cytosine <=> S-Adenosyl-L-homocysteine + 5-Methylcytosine in DNA (R04858, EC 2.1.1.37). Catalysed by DNA (cytosine-5)-methyltransferase 1: P700755_001864.
(3) S-Adenosyl-L-homocysteine => L-Homocysteine. S-Adenosyl-L-homocysteine + H2O <=> Adenosine + L-Homocysteine (R00192, EC 3.13.2.1). Catalysed by adenosylhomocysteinase: P700755_001037.
(4) L-Serine + L-Homocysteine => L-Cystathionine. L-Serine + L-Homocysteine <=> L-Cystathionine + H2O (R01290, EC 4.2.1.22). Catalysed by cystathionine beta-synthase: P700755_000665, P700755_003414.

## Methionine biosynthesis, aspartate => homoserine => methionine (module M00017, partly present)
(1) L-Aspartate => 4-Phospho-L-aspartate. ATP + L-Aspartate <=> ADP + 4-Phospho-L-aspartate (R00480, EC 2.7.2.4). Catalysed by aspartate kinase: P700755_002469; bifunctional aspartokinase / homoserine dehydrogenase 1: P700755_000070.
(2) 4-Phospho-L-aspartate => L-Aspartate 4-semialdehyde. L-Aspartate 4-semialdehyde + Orthophosphate + NADP+ <=> 4-Phospho-L-aspartate + NADPH + H+ (R02291, EC 1.2.1.11). Catalysed by aspartate-semialdehyde dehydrogenase: P700755_002020.
(3) L-Aspartate 4-semialdehyde <=> L-Homoserine. L-Homoserine + NAD+ <=> L-Aspartate 4-semialdehyde + NADH + H+ (R01773, EC 1.1.1.3). Catalysed by homoserine dehydrogenase: P700755_001338; bifunctional aspartokinase / homoserine dehydrogenase 1: P700755_000070. Alternatively: L-Homoserine + NADP+ <=> L-Aspartate 4-semialdehyde + NADPH + H+ (R01775, EC 1.1.1.3). Catalysed by homoserine dehydrogenase: P700755_001338; bifunctional aspartokinase / homoserine dehydrogenase 1: P700755_000070.
(4) L-Homoserine <=> O-Succinyl-L-homoserine. Succinyl-CoA + L-Homoserine <=> CoA + O-Succinyl-L-homoserine (R01777, EC 2.3.1.46). Catalysed by homoserine O-acetyltransferase/O-succinyltransferase: P700755_001339.
(5) O-Succinyl-L-homoserine => L-Cystathionine. Reaction R03260. No gene is listed for this step.
(6) From the product of step 3: L-Homoserine => O-Phospho-L-homoserine. ATP + L-Homoserine <=> ADP + O-Phospho-L-homoserine (R01771, EC 2.7.1.39). Catalysed by homoserine kinase: P700755_000069.
(7) O-Phospho-L-homoserine => L-Cystathionine. Reaction R13363. No gene is listed for this step.
(8) L-Cystathionine => L-Homocysteine. L-Cystathionine + H2O <=> L-Homocysteine + Ammonia + Pyruvate (R01286, EC 4.4.1.13). Catalysed by cysteine-S-conjugate beta-lyase: P700755_003609.
(9) L-Homocysteine => L-Methionine. Reaction R00946 or R04405. No gene is listed for this step.

## Further reactions
- S-Adenosyl-L-methionine => S-Adenosylmethioninamine. S-Adenosyl-L-methionine + H+ <=> S-Adenosylmethioninamine + CO2 (R00178, EC 4.1.1.50). Catalysed by S-adenosylmethionine decarboxylase: P700755_000225.
- S-Adenosylmethioninamine => 5'-Methylthioadenosine. S-Adenosylmethioninamine + Putrescine <=> 5'-Methylthioadenosine + Spermidine (R01920, EC 2.5.1.16). Catalysed by spermidine synthase: P700755_000224.
- 5-Methylthio-D-ribose => S-Methyl-5-thio-D-ribose 1-phosphate. ATP + 5-Methylthio-D-ribose <=> ADP + S-Methyl-5-thio-D-ribose 1-phosphate (R04143, EC 2.7.1.100). Catalysed by 5-methylthioribose kinase: P700755_002152.
- L-Serine <=> O-Acetyl-L-serine. L-Serine + Acetyl-CoA <=> O-Acetyl-L-serine + CoA (R00586, EC 2.3.1.30). Catalysed by serine O-acetyltransferase: P700755_002084, P700755_003925.
- Methanethiol => L-Methionine. O-Acetyl-L-homoserine + Methanethiol <=> L-Methionine + Acetate (R00651, EC 2.5.1.49). Catalysed by O-acetylhomoserine (thiol)-lyase: P700755_001341.
- L-Homoserine => O-Acetyl-L-homoserine. Acetyl-CoA + L-Homoserine <=> CoA + O-Acetyl-L-homoserine (R01776, EC 2.3.1.31). Catalysed by homoserine O-acetyltransferase/O-succinyltransferase: P700755_001339.
- O-Acetyl-L-homoserine => L-Homocysteine. O-Acetyl-L-homoserine + Hydrogen sulfide <=> L-Homocysteine + Acetate (R01287, EC 2.5.1.49). Catalysed by O-acetylhomoserine (thiol)-lyase: P700755_001341.
- O-Acetyl-L-homoserine => L-Homocysteine. O-Acetyl-L-homoserine + Thiosulfate + Thioredoxin + H+ <=> L-Homocysteine + Sulfite + Thioredoxin disulfide + Acetate (R02026). Catalysed by O-acetylhomoserine (thiol)-lyase: P700755_001341.
- 2-Oxobutanoate <=> (S)-2-Aminobutanoate. (S)-2-Aminobutanoate + 2-Oxoglutarate <=> 2-Oxobutanoate + L-Glutamate (R10991, EC 2.6.1.42). Catalysed by branched-chain amino acid aminotransferase: P700755_002557, P700755_003701.
- L-Cysteine <=> Pyruvate. L-Cysteine + H2O <=> Hydrogen sulfide + Pyruvate + Ammonia (R00782, EC 4.4.1.13). Catalysed by cysteine-S-conjugate beta-lyase: P700755_003609.
- L-Cysteine => 3-Sulfino-L-alanine. L-Cysteine + Oxygen <=> 3-Sulfino-L-alanine (R00893, EC 1.13.11.20). Catalysed by cysteine dioxygenase: P700755_003581.
- 3-Sulfino-L-alanine => 3-Sulfinylpyruvate. 3-Sulfino-L-alanine + 2-Oxoglutarate <=> 3-Sulfinylpyruvate + L-Glutamate (R02619, EC 2.6.1.1). Catalysed by aspartate aminotransferase: P700755_000395, P700755_002698.
- L-Cysteine <=> Mercaptopyruvate. L-Cysteine + 2-Oxoglutarate <=> Mercaptopyruvate + Glutamate (R00896, EC 2.6.1.1). Catalysed by aspartate aminotransferase: P700755_000395, P700755_002698.
- L-Cysteate <=> 3-Sulfopyruvate. L-Cysteate + 2-Oxoglutarate <=> 3-Sulfopyruvate + L-Glutamate (R02433, EC 2.6.1.1). Catalysed by aspartate aminotransferase: P700755_000395, P700755_002698.
- L-Cystine => Thiocysteine. L-Cystine + H2O <=> Pyruvate + Ammonia + Thiocysteine (R02408, EC 4.4.1.13). Catalysed by cysteine-S-conjugate beta-lyase: P700755_003609.
- L-Serine => Dehydroalanine. L-Serine <=> Dehydroalanine + H2O (R00590, EC 4.3.1.17). Catalysed by L-serine dehydratase: P700755_000363, P700755_002873.
- O-Phospho-L-serine <=> 3-Phosphonooxypyruvate. O-Phospho-L-serine + 2-Oxoglutarate <=> 3-Phosphonooxypyruvate + L-Glutamate (R04173, EC 2.6.1.52). Catalysed by phosphoserine aminotransferase: P700755_003848.
- 3-Phosphonooxypyruvate <=> 3-Phospho-D-glycerate. 3-Phospho-D-glycerate + NAD+ <=> 3-Phosphonooxypyruvate + NADH + H+ (R01513, EC 1.1.1.95). Catalysed by D-3-phosphoglycerate dehydrogenase / 2-oxoglutarate reductase: P700755_001066, P700755_001319, P700755_003849.
- O-Acetyl-L-serine => S-Sulfo-L-cysteine. O-Acetyl-L-serine + Thiosulfate <=> S-Sulfo-L-cysteine + Acetate (R03132, EC 2.5.1.144). Catalysed by S-sulfo-L-cysteine synthase (O-acetyl-L-serine-dependent): P700755_003926.
- L-Methionine S-oxide => L-Methionine. L-Methionine + Thioredoxin disulfide + H2O <=> L-Methionine S-oxide + Thioredoxin (R02025, EC 1.8.4.14). Catalysed by L-methionine (R)-S-oxide reductase: P700755_002268.
- (2R)-3-Sulfolactate <=> 3-Sulfopyruvate. (2R)-3-Sulfolactate + NAD+ <=> 3-Sulfopyruvate + NADH + H+ (R07136, EC 1.1.1.37). Catalysed by malate dehydrogenase: P700755_002629.

## Compounds on the reference map, across all species
S-Adenosyl-L-methionine; S-Adenosyl-L-homocysteine; Pyruvate; L-Alanine; L-Aspartate; Glutathione; Sulfate; L-Serine; L-Methionine; Sulfite; L-Cysteine; 2-Oxobutanoate; L-Homocysteine; 5'-Methylthioadenosine; 3-Phospho-D-glycerate; L-Homoserine; Hydrogen sulfide; Methanethiol; L-Aspartate 4-semialdehyde; L-Cystine; L-Cysteate; 3-Sulfino-L-alanine; D-Cysteine; Mercaptopyruvate; O-Acetyl-L-serine; O-Phospho-L-serine; O-Acetyl-L-homoserine; O-Succinyl-L-homoserine; S-Adenosylmethioninamine; 4-Methylthio-2-oxobutanoic acid; 1-Aminocyclopropane-1-carboxylate; L-Homocystine; Thiocysteine; Dehydroalanine; L-Cystathionine; (S)-2-Aminobutanoate; L-Methionine S-oxide; 4-Phospho-L-aspartate; 5-Methylthio-D-ribose; N-Formylmethionine; 3-Phosphonooxypyruvate; S-Inosyl-L-homocysteine; S-Ribosyl-L-homocysteine; S-Methyl-5-thio-D-ribose 1-phosphate; S-Methyl-5-thio-D-ribulose 1-phosphate; Nicotianamine; Aminoacyl-L-methionine; S-Glutathionyl-L-cysteine; 3-Sulfinylpyruvate; 3-Sulfopyruvate; 3-Mercaptolactate; S-Sulfo-L-cysteine; Ethylene; 3-(Methylthio)propanoate; Sulfur dioxide; 1-Deoxy-D-xylulose 5-phosphate; HSO3-; (S)-3-Sulfolactate; (2R)-3-Sulfolactate; 1,2-Dihydroxy-5-(methylthio)pent-1-en-3-one; 2,3-Diketo-5-methylthiopentyl-1-phosphate; 2-Hydroxy-3-keto-5-methylthiopentenyl-1-phosphate; N-Acyl-L-homoserine lactone; 5'-S-Methyl-5'-thioinosine; gamma-L-Glutamyl-L-2-aminobutyrate; Ophthalmate; S-Methyl-1-thio-D-xylulose 5-phosphate

## Modules complete in this genome
- Methionine degradation (M00035)

## Related pathways
- Glycolysis / Gluconeogenesis; Alanine, aspartate and glutamate metabolism; Glycine, serine and threonine metabolism; Valine, leucine and isoleucine biosynthesis; Taurine and hypotaurine metabolism; Glutathione metabolism; Pyruvate metabolism; Propanoate metabolism; Pantothenate and CoA biosynthesis; Terpenoid backbone biosynthesis; Sulfur metabolism
